HINT1 pathway
Mus musculus pathway, WikiPathways WP5523
This pathway was inferred from Homo sapiens pathway WP5523.gpml (WP5523_r141965) with a 100.0% conversion rate.
Classified as: Charcot-Marie-Tooth disease; disease pathway

HINT1 is a protein that can be mutated in charcot marie tooth disease.

Interactions (the order is not curated; it follows the arrows of the diagram):
1. AP1 complex:Nfatc2:Fos:Jun complex => AP1 complex:Nfatc2:Fos:Jun complex (inhibited by Sh3rf1:Mapk9 complex; PMID 17510397)
2. Hint1 stimulates Ccnh:Cdk7:TFIIH complex:Mnat1:Gtf2h5:Gtf2h3:Gtf2h2:Gtf2h4:Gtf2h1:Ercc3:Ercc2 complex (PMID 28007994)
3. Hint1 -| Nfkb1 (PMID 19089909)
4. Hint1 -| Usf2 (PMID 19089909)
5. Hint1 modifies Sh3rf1:Mapk9 complex (PMID 17510397)
6. Hint1 => 5'-AMP:Hint1 complex (bound by 3'-lysyl-AMP; PMID 28007994, 21316334)
7. Hint1 -| Mitf (PMID 22329685, 17510397)
8. Hint1 binds Ruvbl1 (PMID 16014379)
9. Hint1 binds Ruvbl2 (PMID 16014379)
10. Hint1 modifies Ruvbl2:Ruvbl1 complex (PMID 16014379)
11. Usf2 stimulates Nfkb1 (PMID 19089909)
12. 5'-AMP:Hint1 complex stimulates [tRNA Aminoacylation] (PMID 28007994)
13. Ruvbl2:Ruvbl1 complex -| Tcf4:Ctnnb1 complex (PMID 19089909)
14. ATP => 3'-lysyl-AMP (catalysed by Kars (Kars1); PMID 21316334)
15. Lysine => 3'-lysyl-AMP (catalysed by Kars (Kars1); PMID 21316334)
16. Guanosine 5'-monophosphorothioate -> Guanosine 5'-monophosphorothioate (catalysed by Hint1; PMID 20940308, 28007994)
17. Guanosine 5'-monophosphorothioate stimulates [ATP-sensitive potassium channels pathway] (PMID 28007994)

Genes and proteins (24): Ccnh, Tcf4, Nfkb1, Ctnnb1, Cdk7, Nfatc2, Fos, Kars1, Usf2, Mitf, Hint1, Jun, Sh3rf1, Mapk9, Ruvbl2, Ruvbl1, Mnat1, Gtf2h5, Gtf2h3, Gtf2h2, Gtf2h4, Gtf2h1, Ercc3, Ercc2

Metabolites: Guanosine 5'-monophosphorothioate, 5'-AMP, 3'-lysyl-AMP, ATP, Lysine

Linked pathways: tRNA Aminoacylation; ATP-sensitive potassium channels pathway
Notes on components:
- Ccnh: "Cyclin H" originally
References:
- Ozga M et al. (2010) Histidine triad nucleotide-binding protein 1 (HINT-1) phosphoramidase transforms nucleoside 5'-O-phosphorothioates to nucleoside 5'-O-phosphates. J Biol Chem. PMID 20940308
- Weiske J et al. (2005) The histidine triad protein Hint1 interacts with Pontin and Reptin and inhibits TCF-beta-catenin-mediated transcription. J Cell Sci. PMID 16014379
- Peeters K et al. (2017) Axonal neuropathy with neuromyotonia: there is a HINT. Brain. PMID 28007994
- Wang J et al. (2012) Side chain independent recognition of aminoacyl adenylates by the Hint1 transcription suppressor. J Phys Chem B. PMID 22329685
- Martin J et al. (2011) Hit proteins, mitochondria and cancer. Biochim Biophys Acta. PMID 21316334
- Wang L et al. (2007) Hint1 inhibits growth and activator protein-1 activity in human colon cancer cells. Cancer Res. PMID 17510397
- Wang L et al. (2009) HINT1 inhibits beta-catenin/TCF4, USF2 and NFkappaB activity in human hepatoma cells. Int J Cancer. PMID 19089909